Transport, extracellular in Saccharomonospora glauca K62
Subsystem of EMBL GEMs Saccharomonospora glauca K62, a genome-scale metabolic model of Saccharomonospora glauca K62. It holds 38 reactions and 30 genes.
The model file names no subsystems; reactions are grouped by the subsystem or pathway that their identifiers have in BiGG, VMH, KEGG or MetaCyc, so a group may be only a fragment of its pathway.

reaction | equation | compartment | EC | gene rule | PMID
Acetaldehyde reversible transport | Acetaldehyde [extracellular space] <-> Acetaldehyde [cytosol] | several | - | none (spontaneous) | -
N-acetylneuraminate proton symport | N-Acetylneuraminate [extracellular space] + H+ [extracellular space] -> N-Acetylneuraminate [cytosol] + H+ [cytosol] | several | - | WP_005462870.1 | -
2 oxoglutarate reversible transport via symport | 2-Oxoglutarate [extracellular space] + H+ [extracellular space] <-> 2-Oxoglutarate [cytosol] + H+ [cytosol] | several | - | WP_005462901.1 or WP_005466207.1 | -
L alanine reversible transport via proton symport | L-Alanine [extracellular space] + H+ [extracellular space] <-> L-Alanine [cytosol] + H+ [cytosol] | several | - | WP_005464678.1 or WP_005464813.1 | -
Alanine-Sodium symporter | L-Alanine [extracellular space] + Sodium [extracellular space] -> L-Alanine [cytosol] + Sodium [cytosol] | several | - | WP_005464813.1 | -
L arganine reversible transport via proton symport | L-Arginine [extracellular space] + H+ [extracellular space] -> L-Arginine [cytosol] + H+ [cytosol] | several | - | WP_005464124.1 | -
ARGtiDF | L-Arginine [extracellular space] <-> L-Arginine [cytosol] | several | - | WP_005464124.1 | -
Benzoate transport (diffusion) | Benzoate [extracellular space] <-> Benzoate [cytosol] | several | - | none (spontaneous) | -
CAATPS | ATP [cytosol] + 2 Calcium [cytosol] + H2O [cytosol] -> ADP [cytosol] + Phosphate [cytosol] + 2 Calcium [extracellular space] + H+ [extracellular space] | several | - | WP_005465989.1 | -
Choline transport via proton symport | Choline [extracellular space] + H+ [extracellular space] <-> Choline [cytosol] + H+ [cytosol] | several | - | WP_005465170.1 | -
CO2 transporter via diffusion | CO2 [extracellular space] <-> CO2 [cytosol] | several | - | none (spontaneous) | -
CO transporter via diffusion | Carbon monoxide [cytosol] <-> Carbon monoxide [extracellular space] | several | - | - | -
D lactate transport via proton symport | H+ [extracellular space] + D-Lactate [extracellular space] <-> H+ [cytosol] + D-Lactate [cytosol] | several | - | WP_005466393.1 | -
L-fucose transport via proton symport | L-Fucose [extracellular space] + H+ [extracellular space] <-> L-Fucose [cytosol] + H+ [cytosol] | several | - | - | -
D-glucose transport in via proton symport | D-Glucose [extracellular space] + H+ [extracellular space] -> D-Glucose [cytosol] + H+ [cytosol] | several | - | WP_005466384.1 | -
Glyceraldehyde facilitated diffusion | D-Glyceraldehyde [extracellular space] <-> D-Glyceraldehyde [cytosol] | several | - | WP_005461645.1 | -
Glycerol transport via channel | Glycerol [cytosol] <-> Glycerol [extracellular space] | several | - | WP_005461645.1 | -
Glycine reversible transport via proton symport | Glycine [extracellular space] + H+ [extracellular space] <-> Glycine [cytosol] + H+ [cytosol] | several | - | WP_005464813.1 | -
Guanine reversible transport via proton symport | Guanine [extracellular space] + H+ [extracellular space] -> Guanine [cytosol] + H+ [cytosol] | several | - | WP_005466411.1 | -
H2O transport via diffusion | H2O [extracellular space] <-> H2O [cytosol] | several | - | none (spontaneous) | -
H2St | Hydrogen sulfide [extracellular space] <-> Hydrogen sulfide [cytosol] | several | - | none (spontaneous) | -
Hypoxanthine reversible transport via proton symport | H+ [extracellular space] + Hypoxanthine [extracellular space] -> H+ [cytosol] + Hypoxanthine [cytosol] | several | - | WP_005466411.1 | -
Potassium reversible transport  via proton symport | H+ [extracellular space] + Potassium [extracellular space] -> H+ [cytosol] + Potassium [cytosol] | several | - | WP_005462998.1 | -
Lactose transport via proton symport | H+ [extracellular space] + Lactose [extracellular space] <-> H+ [cytosol] + Lactose [cytosol] | several | - | - | -
LYStiDF | L-Lysine [extracellular space] <-> L-Lysine [cytosol] | several | - | WP_005464124.1 | -
Maltotetraose transport via ABC system | ATP [cytosol] + H2O [cytosol] + Maltotetraose [extracellular space] -> ADP [cytosol] + H+ [cytosol] + Maltotetraose [cytosol] + Phosphate [cytosol] | several | 3.6.3 | WP_005462741.1 and WP_005462743.1 and WP_005462745.1 | -
Sodium proton antiporter  HNA is 11 | Sodium [cytosol] + H+ [extracellular space] -> H+ [cytosol] + Sodium [extracellular space] | several | - | WP_005462821.1 or WP_005463445.1 or WP_005463447.1 or WP_005463449.1 or WP_005463451.1 or WP_005463457.1 or WP_005465665.1 | -
Ammonia reversible transport | Ammonium [extracellular space] <-> Ammonium [cytosol] | several | - | none (spontaneous) | -
NO transport (diffusion) | Nitric oxide [extracellular space] <-> Nitric oxide [cytosol] | several | - | - | -
O2 transport  diffusion | O2 [extracellular space] <-> O2 [cytosol] | several | - | none (spontaneous) | -
Ornithine transport via diffusion | Ornithine [extracellular space] <-> Ornithine [cytosol] | several | - | WP_005464124.1 | -
Phosphate reversible transport via symport | H+ [extracellular space] + Phosphate [extracellular space] <-> H+ [cytosol] + Phosphate [cytosol] | several | - | WP_005465353.1 | -
Pantothenate reversible transport via proton symport | H+ [extracellular space] + (R)-Pantothenate [extracellular space] <-> H+ [cytosol] + (R)-Pantothenate [cytosol] | several | - | WP_005462815.1 | -
L proline reversible transport via proton symport | H+ [extracellular space] + L-Proline [extracellular space] <-> H+ [cytosol] + L-Proline [cytosol] | several | - | WP_005464065.1 or WP_005466216.1 | -
Na+/Proline-L symporter | Sodium [extracellular space] + L-Proline [extracellular space] -> Sodium [cytosol] + L-Proline [cytosol] | several | - | WP_005462259.1 or WP_005464065.1 | -
Spermidine transport out via proton antiport | Spermidine [cytosol] + H+ [extracellular space] -> H+ [cytosol] + Spermidine [extracellular space] | several | - | WP_005464985.1 | -
Succinate transport via proton symport | H+ [extracellular space] + Succinate [extracellular space] <-> H+ [cytosol] + Succinate [cytosol] | several | - | WP_040919072.1 | -
Urea transport via facilitate diffusion | Urea [extracellular space] <-> Urea [cytosol] | several | - | WP_005461645.1 | -

Genes: WP_005462870.1, WP_005462901.1, WP_005466207.1, WP_005464678.1, WP_005464813.1, WP_005464124.1, WP_005465989.1, WP_005465170.1, WP_005466393.1, WP_005466384.1, WP_005461645.1, WP_005466411.1, WP_005462998.1, WP_005462741.1, WP_005462743.1, WP_005462745.1, WP_005462821.1, WP_005463445.1, WP_005463447.1, WP_005463449.1, WP_005463451.1, WP_005463457.1, WP_005465665.1, WP_005465353.1, WP_005462815.1, WP_005464065.1, WP_005466216.1, WP_005462259.1, WP_005464985.1, WP_040919072.1